L-kynurenine degradation in Galdieria sulphuraria

Class: Amino-acid degradation. Proteins placed by automatic annotation (unreviewed entries).

Sub-pathway: L-alanine and anthranilate from L-kynurenine
Step 1 of 1: kynureninase (EC 3.7.1.3). Genes: KYNU (Gasu_58770, M2XS36)
  L-kynurenine + H2O = anthranilate + L-alanine + H(+) [RHEA:16813]
  3-hydroxy-L-kynurenine + H2O = 3-hydroxyanthranilate + L-alanine + H(+) [RHEA:25143]
